A KEGG organism pathway
Organism: Ornithorhynchus anatinus (platypus) (Eukaryotes > Animals > Mammals > Monotremata)
Projected from a reference pathway through KEGG orthologs, so not all of it need apply to this organism.

## Interactions and regulation (reference wiring, genes placed by orthology)
  L-Adrenaline activates ADRB1 group (ADRB1, ADRB2, ADRB3, 107547780 [ADRB3]).
  ADRB1 group activates GNAS.
  GNAS activates ADCY5/ADCY6.
  ADCY5/ADCY6 activates 3',5'-Cyclic AMP.
  3',5'-Cyclic AMP activates PRKACB/PRKX/PRKACA.
  PRKACB/PRKX/PRKACA activates CREB1 and KCNMA1.
  CREB1 induces expression of REN.
  L-Noradrenaline activates ADRB1 group.
  Prostaglandin E2 activates PTGER2/PTGER4.
  PTGER2/PTGER4 activates GNAS.
  Adenosine activates ADORA1/100681636 [ADORA1].
  ADORA1/100681636 [ADORA1] activates GNAI1/GNAI2/GNAI3.
  GNAI1/GNAI2/GNAI3 inhibits ADCY5/ADCY6.
  ADCYAP1/100093580 [ADCYAP] activates ADCYAP1R1/100088513 [ADCYAP1R1].
  ADCYAP1R1/100088513 [ADCYAP1R1] activates GNAS.
  AQP1 indirectly activates PTGER2/PTGER4.
  Calcium cation inhibits ADCY5/ADCY6.
  EDN1/EDN2/EDN3 activates EDNRA.
  EDNRA activates 100080691 [GNAQ]/100080718 [GNAQ].
  EDNRA inhibits KCNJ2.
  100080691 [GNAQ]/100080718 [GNAQ] activates PLCB1 group (PLCB1, PLCB3, PLCB4, PLCB2).
  PLCB1 group activates D-myo-Inositol 1,4,5-trisphosphate.
  D-myo-Inositol 1,4,5-trisphosphate activates ITPR1 group (ITPR1, ITPR2, ITPR3, 100681668 [ITPR1]).
  AGTR1 activates Angiotensin II.
  AGTR1 activates 100080691 [GNAQ]/100080718 [GNAQ].
  Calcium cation activates PDE1A/PDE1C/PDE1B and CALM1 group (CALM1, CALM2, CALML4, CALM3, CALML3, 100085924 [CALM], 103165382 [CALM]).
  CALM1 group activates PPP3CB group (PPP3CB, PPP3CA, PPP3CC, PPP3R1, CHP1, 100080461 [PPP3C], 100084594 [PPP3C]).
  Nitric oxide activates GUCY1A1 group (GUCY1A1, GUCY1A2, GUCY1B1, 100082922 [GUCY1B]).
  GUCY1A1 group activates 3',5'-Cyclic GMP.
  3',5'-Cyclic GMP inhibits PDE3A/PDE3B.
  NPPA activates NPR1.
  NPR1 activates 3',5'-Cyclic GMP.

## Genes
  ACE (114815136): angiotensin-converting enzyme [K01283; EC 3.4.15.1]
  CTSB (100082449): cathepsin B-like [K01363; EC 3.4.22.1]
  REN (100092330): renin-like [K01380; EC 3.4.23.15]
  CALM1 (100075369): calmodulin-like [K02183]
  CALM2 (100083509): calmodulin-2 [K02183]
  CALML4 (100085837): calmodulin-like protein 4 isoform X1 [K02183]
  100085924: uncharacterized LOC100085924 [K02183]
  103165382: calmodulin-A-like [K02183]
  CALM3 (114812128): calmodulin-3 [K02183]
  CALML3 (114816270): calmodulin-like protein 3 [K02183]
  ADRB1 (100082919): beta-1 adrenergic receptor-like [K04141]
  ADRB2 (100086303): beta-2 adrenergic receptor [K04142]
  107547780: adrenergic receptor beta-3 [K04143]
  ADRB3 (120638401): beta-3 adrenergic receptor [K04143]
  AGTR1 (100077014): type-1 angiotensin II receptor-like [K04166]
  EDNRA (100079418): endothelin receptor type A [K04197]
  PTGER2 (100085048): prostaglandin E2 receptor EP2 subtype-like [K04259]
  PTGER4 (100075455): prostaglandin E2 receptor EP4 subtype-like [K04261]
  100681636: adenosine receptor A1-like [K04265]
  ADORA1 (107547061): adenosine receptor A1 [K04265]
  PRKACB (100078846): cAMP-dependent protein kinase catalytic subunit alpha-like [K04345; EC 2.7.11.11]
  PRKX (100083943): serine/threonine-protein kinase PRKX-like [K04345; EC 2.7.11.11]
  PRKACA (100088079): cAMP-dependent protein kinase catalytic subunit alpha-like [K04345; EC 2.7.11.11]
  PPP3CB (100073776): protein phosphatase 3, catalytic subunit, beta isozyme [K04348; EC 3.1.3.16]
  100080461: calcineurin subunit A-like [K04348; EC 3.1.3.16]
  PPP3CA (100083890): protein phosphatase 3, catalytic subunit, alpha isozyme [K04348; EC 3.1.3.16]
  100084594: calcineurin subunit A-like [K04348; EC 3.1.3.16]
  PPP3CC (100087467): protein phosphatase 3, catalytic subunit, gamma isozyme [K04348; EC 3.1.3.16]
  100088513: pituitary adenylate cyclase-activating polypeptide type I receptor-like [K04587]
  ADCYAP1R1 (100092092): pituitary adenylate cyclase-activating polypeptide type I receptor-like [K04587]
  GNAI1 (100075665): guanine nucleotide-binding protein G(i) subunit alpha-1-like [K04630]
  GNAI2 (100077742): guanine nucleotide-binding protein G(i) subunit alpha-2 isoform X1 [K04630]
  GNAI3 (100089995): guanine nucleotide-binding protein G(k) subunit alpha-like [K04630]
  GNAS (100080392): guanine nucleotide-binding protein G(s) subunit alpha-like [K04632]
  100080691: guanine nucleotide-binding protein G(q) subunit alpha-like [K04634]
  100080718: guanine nucleotide-binding protein G(q) subunit alpha-like [K04634]
  CACNA1C (100082618): voltage-dependent L-type calcium channel subunit alpha-1C [K04850]
  CACNA1D (100077296): voltage-dependent L-type calcium channel subunit alpha-1D [K04851]
  CACNA1F (100075939): voltage-dependent L-type calcium channel subunit alpha-1F-like [K04853]
  CACNA1S (100093447): voltage-dependent L-type calcium channel subunit alpha-1S-like [K04857]
  KCNMA1 (100079144): calcium-activated potassium channel subunit alpha-1-like [K04936]
  ITPR1 (100075749): inositol 1,4,5-trisphosphate receptor type 1 isoform X1 [K04958]
  100681668: inositol 1 [K04958]
  ITPR2 (103164954): inositol 1,4,5-trisphosphate receptor type 2 [K04959]
  ITPR3 (100088770): inositol 1,4,5-trisphosphate receptor type 3 [K04960]
  KCNJ2 (100078148): inward rectifier potassium channel 2-like [K04996]
  100081190: calcium-activated chloride channel regulator 1 [K05027]
  CLCA2 (100081268): chloride channel accessory 2 [K05028]
  100080995: LOW QUALITY PROTEIN: calcium-activated chloride channel regulator 1-like [K05030]
  CLCA4 (100081073): calcium-activated chloride channel regulator 4 [K05030]
  103167695: calcium-activated chloride channel regulator 1-like [K05030]
  114811263: calcium-activated chloride channel regulator 4-like [K05030]
  EDN3 (103171068): endothelin-3 [K05227]
  ADCYAP1 (100081227): glucagon family neuropeptides-like [K05262]
  100093580: pituitary adenylate cyclase-activating polypeptide-like [K05262]
  PLCB1 (100078508): 1-phosphatidylinositol-4 [K05858; EC 3.1.4.11]
  PLCB3 (100081349): 1-phosphatidylinositol 4,5-bisphosphate phosphodiesterase beta-3 [K05858; EC 3.1.4.11]
  PLCB4 (100084272): 1-phosphatidylinositol 4,5-bisphosphate phosphodiesterase beta-4 isoform X1 [K05858; EC 3.1.4.11]
  PLCB2 (100086536): 1-phosphatidylinositol 4,5-bisphosphate phosphodiesterase beta-2 [K05858; EC 3.1.4.11]
  CREB1 (100093310): cyclic AMP-responsive element-binding protein 1-like [K05870]
  PPP3R1 (100083665): calcineurin subunit B type 1-like [K06268]
  CHP1 (100091649): calcium-binding protein p22-like [K06268]
  ADCY5 (114811232): adenylate cyclase type 5 [K08045; EC 4.6.1.1]
  ADCY6 (100081118): adenylate cyclase type 6-like [K08046; EC 4.6.1.1]
  AGT (100092976): angiotensinogen-like [K09821]
  AQP1 (100092461): aquaporin-1-like [K09864]
  GUCY1A1 (100075186): guanylate cyclase soluble subunit alpha-3-like [K12318; EC 4.6.1.2]
  GUCY1A2 (100077965): guanylate cyclase soluble subunit alpha-2-like [K12318; EC 4.6.1.2]
  GUCY1B1 (100079900): guanylate cyclase 1, soluble, beta 3 [K12319; EC 4.6.1.2]
  100082922: guanylate cyclase soluble subunit beta-2-like [K12319; EC 4.6.1.2]
  NPR1 (103166385): atrial natriuretic peptide receptor 1 [K12323; EC 4.6.1.2]
  NPPA (100086091): natriuretic peptides A-like [K12334]
  PDE3B (100088979): cGMP-inhibited 3' [K13296; EC 3.1.4.17]
  PDE1A (100085441): phosphodiesterase 1A, calmodulin-dependent [K13755; EC 3.1.4.17]
  PDE1C (100086657): calcium/calmodulin-dependent 3' [K13755; EC 3.1.4.17]
  PDE1B (100091748): calcium/calmodulin-dependent 3',5'-cyclic nucleotide phosphodiesterase 1B [K13755; EC 3.1.4.17]
  ORAI1 (100079447): calcium release-activated calcium channel protein 1-like [K16056]
  EDN1 (100084367): endothelin-1-like [K16366]
  EDN2 (103166404): endothelin-2 [K16367]
  PDE3A (100090398): cGMP-inhibited 3',5'-cyclic phosphodiesterase A isoform X1 [K19021; EC 3.1.4.17]
  PRKG2 (100082499): cGMP-dependent protein kinase 2-like [K19477; EC 2.7.11.12]

The pathway described above: Renin secretion - Ornithorhynchus anatinus (platypus)
KEGG pathway oaa04924
Class: Organismal Systems > Endocrine system

The aspartyl-protease renin is the key regulator of the renin-angiotensin-aldosterone system, which is critically involved in extracellular fluid volume and blood pressure homeostasis of the body. Renin is synthesized, stored in, and released into circulation by the juxtaglomerular (JG) cells of the kidney. Secretion of renin from JG cells at the organ level is controlled by the four main mechanisms: the sympathetic nervous system, the local JG apparatus baroreflex, the macula densa mechanism, and several hormones acting locally within the JG apparatus. Renin secretion at the level of renal JG cells appears to be controlled mainly by classic second messengers, namely cAMP, cGMP, and free cytosolic calcium concentration. While cAMP generally stimulates renin release and the intracellular calcium concentration suppresses the exocytosis of renin, the effects of cGMP in the regulation of the renin system are more complex as it both may stimulate or inhibit renin release.
